Glycine, serine, alanine, and threonine metabolism in Acidipropionibacterium thoenii DSM 20276
Subsystem of EMBL GEMs Acidipropionibacterium thoenii DSM 20276, a genome-scale metabolic model of Acidipropionibacterium thoenii DSM 20276. It holds 3 reactions and 2 genes.
The model file names no subsystems; reactions are grouped by the subsystem or pathway that their identifiers have in BiGG, VMH, KEGG or MetaCyc, so a group may be only a fragment of its pathway.

- L-Homoserine + NAD+ <=> L-Aspartate 4-semialdehyde + H+ + NADH in the cytosol. HSDx (EC 1.1.1.3), encoded by WP_027587104.1.
- L-Allo-threonine => Acetaldehyde + Glycine in the cytosol. L-allo-Threonine Aldolase (EC 4.1.2.5), encoded by WP_027586591.1.
- L-Threonine => Acetaldehyde + Glycine in the cytosol. Threonine aldolase (EC 4.1.2.5), encoded by WP_027586591.1.